Pathway: Propanoate metabolism - Vreelandella piezotolerans
KEGG pathway hpiz00640
Organism: Vreelandella piezotolerans (Prokaryotes > Bacteria > other Gammaproteobacteria > Vreelandella)
Genes are placed on KEGG's reference pathway by orthology. The organism may not use every step.
Class: Metabolism > Carbohydrate metabolism

Methylcitrate cycle (module M00982, complete in this genome)
(1) Oxaloacetate + Propanoyl-CoA <=> 2-Methylcitrate. 2-Methylcitrate + CoA <=> Propanoyl-CoA + Oxaloacetate + H2O (R00931, EC 2.3.3.5). Catalysed by 2-methylcitrate synthase: prpC (GYM47_06190).
(2) 2-Methylcitrate => 2-Methyl-trans-aconitate. 2-Methylcitrate <=> 2-Methyl-trans-aconitate + H2O (R11263, EC 4.2.1.117). Catalysed by 2-methylcitrate dehydratase (2-methyl-trans-aconitate forming): acnD (GYM47_06195).
(3) 2-Methyl-trans-aconitate <=> (Z)-But-2-ene-1,2,3-tricarboxylate (R11264, EC 5.3.3.-). Catalysed by 2-methylaconitate isomerase: prpF (GYM47_06200).
(4) (Z)-But-2-ene-1,2,3-tricarboxylate <=> (2S,3R)-3-Hydroxybutane-1,2,3-tricarboxylate. (2S,3R)-3-Hydroxybutane-1,2,3-tricarboxylate <=> (Z)-But-2-ene-1,2,3-tricarboxylate + H2O (R04425, EC 4.2.1.99). Catalysed by aconitate hydratase 2 / 2-methylisocitrate dehydratase: acnB (GYM47_07890).
(5) (2S,3R)-3-Hydroxybutane-1,2,3-tricarboxylate <=> Succinate. (2S,3R)-3-Hydroxybutane-1,2,3-tricarboxylate <=> Pyruvate + Succinate (R00409, EC 4.1.3.30). Catalysed by methylisocitrate lyase: prpB (GYM47_06185).
(6) Succinate => Fumarate. Quinone + Succinate <=> Hydroquinone + Fumarate (R02164, EC 1.3.5.1). Catalysed by succinate dehydrogenase flavoprotein subunit: GYM47_05110; succinate dehydrogenase iron-sulfur subunit: GYM47_05115; succinate dehydrogenase cytochrome b subunit: sdhC (GYM47_05100); succinate dehydrogenase membrane anchor subunit: sdhD (GYM47_05105); succinate dehydrogenase flavoprotein subunit: frdA (GYM47_15745); succinate dehydrogenase iron-sulfur subunit: GYM47_15740; succinate dehydrogenase subunit C: GYM47_15735; succinate dehydrogenase subunit D: GYM47_15730.
(7) Fumarate => (S)-Malate. (S)-Malate <=> Fumarate + H2O (R01082, EC 4.2.1.2). Catalysed by fumarate hydratase, class I: GYM47_08845; fumarate hydratase, class II: GYM47_07735.
(8) (S)-Malate => Oxaloacetate. (S)-Malate + NAD+ <=> Oxaloacetate + NADH + H+ (R00342, EC 1.1.1.37). Catalysed by malate dehydrogenase: GYM47_11565. Alternatively: (S)-Malate + Quinone <=> Oxaloacetate + Hydroquinone (R00361, EC 1.1.5.4). Catalysed by malate dehydrogenase (quinone): mqo (GYM47_12500).

Further reactions
  Propenoyl-CoA <=> 3-Hydroxypropionyl-CoA. 3-Hydroxypropionyl-CoA <=> Propenoyl-CoA + H2O (R03045, EC 4.2.1.17). Catalysed by 3-hydroxyacyl-CoA dehydrogenase / enoyl-CoA hydratase / 3-hydroxybutyryl-CoA epimerase / enoyl-CoA isomerase: fadB (GYM47_06610).
  3-Oxopropanoate => Acetyl-CoA. 3-Oxopropanoate + CoA + NAD+ <=> Acetyl-CoA + CO2 + NADH + H+ (R00705, EC 1.2.1.18, 1.2.1.27). Catalysed by malonate-semialdehyde dehydrogenase (acetylating) / methylmalonate-semialdehyde dehydrogenase: GYM47_12600, GYM47_12930, GYM47_15660.
  3-Oxopropanoate => Acetyl-CoA. 3-Oxopropanoate + CoA + NADP+ <=> Acetyl-CoA + CO2 + NADPH + H+ (R00706, EC 1.2.1.18). Catalysed by malonate-semialdehyde dehydrogenase (acetylating) / methylmalonate-semialdehyde dehydrogenase: GYM47_12600, GYM47_12930, GYM47_15660.
  Propanoyl-CoA <=> Propionyladenylate. Propionyladenylate + CoA <=> AMP + Propanoyl-CoA (R00926, EC 6.2.1.1, 6.2.1.17). Catalysed by acetyl-CoA synthetase: acs (GYM47_14110), GYM47_06475; propionyl-CoA synthetase: GYM47_08450.
  Propionyladenylate <=> Propanoate. ATP + Propanoate <=> Diphosphate + Propionyladenylate (R01354, EC 6.2.1.1, 6.2.1.17). Catalysed by acetyl-CoA synthetase: acs, GYM47_06475; propionyl-CoA synthetase: GYM47_08450.
  Propanoate <=> Propanoyl-CoA. ATP + Propanoate + CoA <=> ADP + Orthophosphate + Propanoyl-CoA (R00920, EC 6.2.1.13). Catalysed by acetate---CoA ligase (ADP-forming): GYM47_09825.
  Propanoyl phosphate <=> Propanoyl-CoA. Propanoyl-CoA + Orthophosphate <=> Propanoyl phosphate + CoA (R00921, EC 2.3.1.8). Catalysed by phosphate acetyltransferase: pta (GYM47_04515).
  Thiamin diphosphate + 2-Oxobutanoate => 2-(alpha-Hydroxypropyl)thiamine diphosphate. 2-Oxobutanoate + Thiamin diphosphate <=> 2-(alpha-Hydroxypropyl)thiamine diphosphate + CO2 (R10996, EC 1.2.4.4). Catalysed by 2-oxoisovalerate dehydrogenase E1 component subunit alpha: GYM47_08235; 2-oxoisovalerate dehydrogenase E1 component subunit beta: GYM47_08240.
  2-(alpha-Hydroxypropyl)thiamine diphosphate + Enzyme N6-(lipoyl)lysine <=> Enzyme N6-(S-propyldihydrolipoyl)lysine + Thiamin diphosphate (R10997, EC 1.2.4.4). Catalysed by 2-oxoisovalerate dehydrogenase E1 component subunit alpha: GYM47_08235; 2-oxoisovalerate dehydrogenase E1 component subunit beta: GYM47_08240.
  Enzyme N6-(S-propyldihydrolipoyl)lysine => Enzyme N6-(dihydrolipoyl)lysine + Propanoyl-CoA. Propanoyl-CoA + Enzyme N6-(dihydrolipoyl)lysine <=> CoA + Enzyme N6-(S-propyldihydrolipoyl)lysine (R10998, EC 2.3.1.168). Catalysed by 2-oxoisovalerate dehydrogenase E2 component (dihydrolipoyl transacylase): GYM47_08245.
  Enzyme N6-(dihydrolipoyl)lysine => Enzyme N6-(lipoyl)lysine. Enzyme N6-(dihydrolipoyl)lysine + NAD+ <=> Enzyme N6-(lipoyl)lysine + NADH + H+ (R07618, EC 1.8.1.4). Catalysed by dihydrolipoyl dehydrogenase: lpdA (GYM47_05130).
  Propanoate <=> Propanoyl phosphate. ATP + Propanoate <=> ADP + Propanoyl phosphate (R01353, EC 2.7.2.1). Catalysed by acetate kinase: GYM47_04520.
  3-Oxopropanoate <=> beta-Alanine. L-Alanine + 3-Oxopropanoate <=> Pyruvate + beta-Alanine (R00907, EC 2.6.1.18). Catalysed by beta-alanine--pyruvate transaminase: GYM47_15665.
  beta-Alanine <=> 3-Oxopropanoate. beta-Alanine + 2-Oxoglutarate <=> 3-Oxopropanoate + L-Glutamate (R00908, EC 2.6.1.19). Catalysed by 4-aminobutyrate aminotransferase / (S)-3-amino-2-methylpropionate transaminase / 5-aminovalerate transaminase: gabT (GYM47_15795), gabT (GYM47_03525).
  Acetyl-CoA => Malonyl-CoA. ATP + Acetyl-CoA + HCO3- <=> ADP + Orthophosphate + Malonyl-CoA (R00742, EC 6.4.1.2). Catalysed by acetyl-CoA carboxylase, biotin carboxylase subunit: accC (GYM47_09270); acetyl-CoA carboxylase carboxyl transferase subunit alpha: accA (GYM47_02760); acetyl-CoA carboxylase carboxyl transferase subunit beta: GYM47_07620; acetyl-CoA carboxylase biotin carboxyl carrier protein: GYM47_09265.
  Malonyl-CoA => Acetyl-CoA. Malonyl-CoA <=> Acetyl-CoA + CO2 (R00233, EC 4.1.1.9). Catalysed by malonyl-CoA decarboxylase: GYM47_15355.
  (S)-Methylmalonate semialdehyde => Propanoyl-CoA. (S)-Methylmalonate semialdehyde + CoA + NAD+ <=> Propanoyl-CoA + CO2 + NADH + H+ (R00935, EC 1.2.1.27). Catalysed by malonate-semialdehyde dehydrogenase (acetylating) / methylmalonate-semialdehyde dehydrogenase: GYM47_12600, GYM47_12930, GYM47_15660.
  Succinate <=> Succinyl-CoA. ATP + Succinate + CoA <=> ADP + Orthophosphate + Succinyl-CoA (R00405, EC 6.2.1.5). Catalysed by succinyl-CoA synthetase alpha subunit: sucD (GYM47_05140); succinyl-CoA synthetase beta subunit: sucC (GYM47_05135).
  Glycerone phosphate => Methylglyoxal. Glycerone phosphate <=> Methylglyoxal + Orthophosphate (R01016, EC 4.2.3.3). Catalysed by methylglyoxal synthase: GYM47_06840.

Modules complete in this genome
  Methylcitrate cycle (M00982)
